EMBL GEMs Marinobacterium georgiense DSM 11526: Lipids
Organism: Marinobacterium georgiense DSM 11526
6 reactions and 4 genes.
The model file names no subsystems; reactions are grouped by the subsystem or pathway that their identifiers have in BiGG, VMH, KEGG or MetaCyc, so a group may be only a fragment of its pathway.

1. Acetyl CoA C acyltransferase  decanoyl CoA, EC 2.3.1.16
   Acetyl-CoA + Decanoyl CoA <=> 3-Oxododecanoyl-CoA + CoA  (cytosol)

2. Acetyl CoA C acyltransferase  dodecanoyl CoA
   Acetyl-CoA + Dodecanoyl CoA n C120CoA <=> 3-Oxotetradecanoyl-CoA + CoA  (cytosol)

3. Acyl CoA dehydrogenase  2 methylbutnoyl CoA, EC 1.3.99.2
   O2 + 2 2-Methylbutanoyl-CoA => 2 H2O + 2 Trans-2-Methylbut-2-enoyl-CoA  (cytosol)
   Genes: WP_091828011.1

4. Acyl CoA dehydrogenase  decanoyl CoA, EC 1.1.1, 1.3.99.3
   NAD+ + Decanoyl CoA <=> Trans-Dec-2-enoyl-CoA + H+ + NADH  (cytosol)
   Genes: WP_091825101.1 or WP_091827020.1

5. Acyl CoA dehydrogenase  dodecanoyl CoA
   NAD+ + Dodecanoyl CoA n C120CoA <=> H+ + NADH + Trans Dodec 2 enoyl CoA  (cytosol)
   Genes: WP_091825101.1 or WP_091827020.1

6. 3 hydroxyacyl CoA dehydrogenase
   NAD+ + 3-Hydroxy-2-methylpropanoate => H+ + NADH + S Methylmalonate semialdehyde  (cytosol)
   Genes: WP_091828098.1